Organism: Ananas comosus

Inferred computationally, by protein orthology, from the curated rice pathway; names of forms and residue numbers follow that pathway's proteins.

Steps in order:

Step 1. Allene-oxide cyclase
12,13(S)-epoxylinolenate => 12-oxo-cis-10,15-phytodienoate
Takes place in: cytosol
Catalysed by: LOC109722531, allene-oxide cyclase activity (EC 5.3.99.6)
Where:
  12,13(S)-epoxylinolenate = (9Z,13S,15Z)-12,13-epoxyoctadeca-9,11,15-trienoic acid
  12-oxo-cis-10,15-phytodienoate = (15Z)-12-oxophyto-10,15-dienoic acid
Leads to: step 2

Step 2. 12-oxophytodienoate reductase
NADPH + 12-oxo-cis-10,15-phytodienoate + H+ => NADP+ + 3-oxo-2-(cis-2'-pentenyl)-cyclopentane-1-octanoate
Takes place in: cytosol
Catalysed by: LOC109704675, 12-oxophytodienoate reductase activity (EC 1.3.1.42)
Where:
  3-oxo-2-(cis-2'-pentenyl)-cyclopentane-1-octanoate = 8-[(1R,2R)-3-oxo-2-{(Z)-pent-2-en-1-yl}cyclopentyl]octanoic acid

Step 3. a phosphatidylcholine+H2O->a 1-acyl-2-lyso-glycerophosphocholine+linolenate
PC + H2O => 1-acylglycerophosphocholine + ALA
Takes place in: cytosol
Catalysed by: LOC109721712, A2-type glycerophospholipase activity (EC 3.1.1.4)
Where:
  PC = 1,2-diacyl-sn-glycero-3-phosphocholine
  ALA = alpha-linolenic acid
Leads to: step 4

Step 4. O2+linolenate->13-HPOT
ALA + O2 => 13-HPOT
Takes place in: cytosol
Catalysed by: Linoleate 13S-lipoxygenase., linoleate 13S-lipoxygenase activity (EC 1.13.11.12)
Where:
  13-HPOT = (9Z,11E,13S,15Z)-13-hydroperoxyoctadeca-9,11,15-trienoic acid
  Linoleate 13S-lipoxygenase. = any of Aco003977.1.path1, LOC109726095, Homologues of lipoxygenase (LOC_OS02G10120.1)
  Homologues of lipoxygenase (LOC_OS02G10120.1) = any of Aco015672.1.path1, LOC109724930

Genes (7): Aco003977.1.path1, Aco015672.1.path1, LOC109704675, LOC109721712, LOC109722531, LOC109724930, LOC109726095

Name of the pathway: Jasmonic acid biosynthesis
Plant Reactome R-ACO-1119332; GO: jasmonic acid biosynthetic process (GO:0009695)

Parent pathway: Hormone signaling, transport, and metabolism